visceral heterotaxy 7
Mus musculus, Rat Genome Database disease ontology annotations

A visceral heterotaxy that is characterized by complex congenital heart malformations and/or situs inversus and caused by defects in the normal left-right asymmetric positioning of internal organs and that has material basis in homozygous or compound heterozygous mutation in the MMP21 gene on chromosome 10q26.

Identifier: DOID:0051021
Synonyms: HTX7; Visceral Heterotaxy 7, Autosomal
Parent terms: is a autosomal recessive disease; is a Visceroatrial Heterotaxy, Autosomal Recessive
Evidence codes: ISO sequence orthology

Genes annotated directly (1):
- Mmp21 (matrix metallopeptidase 21): ISO from OMIM; ISO from ClinVar PMID:24033266
